Teichoic acid biosynthesis - Nitratidesulfovibrio vulgaris Miyazaki F
KEGG pathway dvm00552
Organism: Nitratidesulfovibrio vulgaris Miyazaki F (Prokaryotes > Bacteria > Thermodesulfobacteriota > Nitratidesulfovibrio)
Projected from a reference pathway through KEGG orthologs, so not all of it need apply to this organism.
Class: Metabolism > Glycan biosynthesis and metabolism

[Reactions]
* di-trans,poly-cis-Undecaprenyl diphosphate => di-trans,poly-cis-Undecaprenyl phosphate. di-trans,poly-cis-Undecaprenyl diphosphate + H2O <=> di-trans,poly-cis-Undecaprenyl phosphate + Orthophosphate (R05627, EC 3.6.1.27). Catalysed by undecaprenyl-diphosphatase: DvMF_0378.
* CDP-glycerol + 4-O-[(2R)-1-Glycerophospho]-N-acetyl-beta-D-mannosaminyl-(1->4)-N-acetyl-alpha-D-glucosaminyl-diphospho-ditrans,octacis-undecaprenol => (GlcNAc)1 (Gro)2 (ManNAc)1 (P)2 (PP-Und)1. CDP-glycerol + 4-O-[(2R)-1-Glycerophospho]-N-acetyl-beta-D-mannosaminyl-(1->4)-N-acetyl-alpha-D-glucosaminyl-diphospho-ditrans,octacis-undecaprenol <=> CMP + G13172 (R12868, EC 2.7.8.45). Catalysed by teichoic acid glycerol-phosphate transferase: DvMF_1840.
